A KEGG organism pathway
Organism: Alteromonas macleodii English Channel 673 (Prokaryotes > Bacteria > other Gammaproteobacteria > Alteromonas)
The steps and any description are KEGG's general ones. This genome's genes are matched to them by orthology.

Reaction sequence 1:
1. Pyruvate => (S)-2-Acetolactate. (S)-2-Acetolactate + CO2 <=> 2 Pyruvate (R00226, EC 2.2.1.6). Catalysed by acetolactate synthase I/II/III large subunit: AMEC673_02035, AMEC673_17895; acetolactate synthase I/III small subunit: AMEC673_02040.
2. (S)-2-Acetolactate <=> 3-Hydroxy-3-methyl-2-oxobutanoic acid (R05071, EC 1.1.1.86). Catalysed by ketol-acid reductoisomerase: AMEC673_19275.
3. 3-Hydroxy-3-methyl-2-oxobutanoic acid <=> (R)-2,3-Dihydroxy-3-methylbutanoate. (R)-2,3-Dihydroxy-3-methylbutanoate + NADP+ <=> 3-Hydroxy-3-methyl-2-oxobutanoic acid + NADPH + H+ (R04440, EC 1.1.1.86). Catalysed by ketol-acid reductoisomerase: AMEC673_19275.
Alternative to steps 2-3: (S)-2-Acetolactate => (R)-2,3-Dihydroxy-3-methylbutanoate. (R)-2,3-Dihydroxy-3-methylbutanoate + NADP+ <=> (S)-2-Acetolactate + NADPH + H+ (R04439, EC 1.1.1.86). Catalysed by ketol-acid reductoisomerase: AMEC673_19275.
4. (R)-2,3-Dihydroxy-3-methylbutanoate => 3-Methyl-2-oxobutanoic acid. (R)-2,3-Dihydroxy-3-methylbutanoate <=> 3-Methyl-2-oxobutanoic acid + H2O (R04441, EC 4.2.1.9). Catalysed by dihydroxy-acid dehydratase: AMEC673_19255.
5. 3-Methyl-2-oxobutanoic acid => L-Valine. L-Valine + 2-Oxoglutarate <=> 3-Methyl-2-oxobutanoic acid + L-Glutamate (R01214, EC 2.6.1.42). Catalysed by branched-chain amino acid aminotransferase: AMEC673_01430.
6. New starting compound: 2-Oxobutanoate => (S)-2-Aceto-2-hydroxybutanoate. Pyruvate + 2-Oxobutanoate <=> (S)-2-Aceto-2-hydroxybutanoate + CO2 (R08648, EC 2.2.1.6). Catalysed by acetolactate synthase I/II/III large subunit: AMEC673_02035, AMEC673_17895; acetolactate synthase I/III small subunit: AMEC673_02040.
7. (S)-2-Aceto-2-hydroxybutanoate <=> (R)-3-Hydroxy-3-methyl-2-oxopentanoate (R05069, EC 1.1.1.86). Catalysed by ketol-acid reductoisomerase: AMEC673_19275.
8. (R)-3-Hydroxy-3-methyl-2-oxopentanoate <=> (R)-2,3-Dihydroxy-3-methylpentanoate. (R)-2,3-Dihydroxy-3-methylpentanoate + NADP+ <=> (R)-3-Hydroxy-3-methyl-2-oxopentanoate + NADPH + H+ (R05068, EC 1.1.1.86). Catalysed by ketol-acid reductoisomerase: AMEC673_19275.
9. (R)-2,3-Dihydroxy-3-methylpentanoate => (S)-3-Methyl-2-oxopentanoic acid. (R)-2,3-Dihydroxy-3-methylpentanoate <=> (S)-3-Methyl-2-oxopentanoic acid + H2O (R05070, EC 4.2.1.9). Catalysed by dihydroxy-acid dehydratase: AMEC673_19255.
10. (S)-3-Methyl-2-oxopentanoic acid => L-Isoleucine. L-Isoleucine + 2-Oxoglutarate <=> (S)-3-Methyl-2-oxopentanoic acid + L-Glutamate (R02199, EC 2.6.1.42). Catalysed by branched-chain amino acid aminotransferase: AMEC673_01430.

Reaction sequence 2:
1. 3-Methyl-2-oxobutanoic acid + Acetyl-CoA => alpha-Isopropylmalate. alpha-Isopropylmalate + CoA <=> Acetyl-CoA + 3-Methyl-2-oxobutanoic acid + H2O (R01213, EC 2.3.3.13). Catalysed by 2-isopropylmalate synthase: AMEC673_04300.
2. alpha-Isopropylmalate <=> (2R,3S)-3-Isopropylmalate. alpha-Isopropylmalate <=> 2-Isopropylmaleate + H2O (R03968, EC 4.2.1.33). Catalysed by 3-isopropylmalate/(R)-2-methylmalate dehydratase large subunit: AMEC673_04290; 3-isopropylmalate/(R)-2-methylmalate dehydratase small subunit: leuD (AMEC673_04285). Then: (2R,3S)-3-Isopropylmalate <=> 2-Isopropylmaleate + H2O (R04001, EC 4.2.1.33). Catalysed by 3-isopropylmalate/(R)-2-methylmalate dehydratase large subunit: AMEC673_04290; 3-isopropylmalate/(R)-2-methylmalate dehydratase small subunit: leuD.
3. (2R,3S)-3-Isopropylmalate => 4-Methyl-2-oxopentanoate. (2R,3S)-3-Isopropylmalate + NAD+ <=> (2S)-2-Isopropyl-3-oxosuccinate + NADH + H+ (R04426, EC 1.1.1.85). Catalysed by 3-isopropylmalate dehydrogenase: AMEC673_04295. Then: 4-Methyl-2-oxopentanoate + CO2 <=> (2S)-2-Isopropyl-3-oxosuccinate (R01652). Non-enzymatic.

Reaction sequence 3 (genes listed for only part of it):
1. Pyruvate => (R)-2-Methylmalate. Reaction R07399. No gene is listed for this step.
2. (R)-2-Methylmalate => 2-Methylmaleate. (R)-2-Methylmalate <=> 2-Methylmaleate + H2O (R03896, EC 4.2.1.35). Catalysed by 3-isopropylmalate/(R)-2-methylmalate dehydratase large subunit: AMEC673_04290; 3-isopropylmalate/(R)-2-methylmalate dehydratase small subunit: leuD.
3. 2-Methylmaleate => D-erythro-3-Methylmalate. 2-Methylmaleate + H2O <=> D-erythro-3-Methylmalate (R03898, EC 4.2.1.35). Catalysed by 3-isopropylmalate/(R)-2-methylmalate dehydratase large subunit: AMEC673_04290; 3-isopropylmalate/(R)-2-methylmalate dehydratase small subunit: leuD.
4. D-erythro-3-Methylmalate => 2-Oxobutanoate. 2-Oxobutanoate + CO2 + NADH + H+ <=> D-erythro-3-Methylmalate + NAD+ (R00994, EC 1.1.1.85). Catalysed by 3-isopropylmalate dehydrogenase: AMEC673_04295.

Further reactions:
L-Threonine => 2-Oxobutanoate. L-Threonine <=> 2-Oxobutanoate + Ammonia (R00996, EC 4.3.1.19). Catalysed by threonine dehydratase: AMEC673_16330, AMEC673_19250.
3-Methyl-2-oxobutanoic acid <=> L-Valine. L-Valine + Pyruvate <=> 3-Methyl-2-oxobutanoic acid + L-Alanine (R01215, EC 2.6.1.66). Catalysed by alanine-synthesizing transaminase: AMEC673_11010.
3-Methyl-2-oxobutanoic acid => L-Valine. L-Valine + H2O + NAD+ <=> 3-Methyl-2-oxobutanoic acid + Ammonia + NADH + H+ (R01434, EC 1.4.1.9). Catalysed by leucine dehydrogenase: AMEC673_05245.
(S)-3-Methyl-2-oxopentanoic acid => L-Isoleucine. L-Isoleucine + NAD+ + H2O <=> (S)-3-Methyl-2-oxopentanoic acid + Ammonia + NADH + H+ (R02196, EC 1.4.1.9). Catalysed by leucine dehydrogenase: AMEC673_05245.
L-Leucine <=> 4-Methyl-2-oxopentanoate. L-Leucine + H2O + NAD+ <=> 4-Methyl-2-oxopentanoate + Ammonia + NADH + H+ (R01088, EC 1.4.1.9). Catalysed by leucine dehydrogenase: AMEC673_05245.
L-Leucine <=> 4-Methyl-2-oxopentanoate. L-Leucine + 2-Oxoglutarate <=> 4-Methyl-2-oxopentanoate + L-Glutamate (R01090, EC 2.6.1.42). Catalysed by branched-chain amino acid aminotransferase: AMEC673_01430.

Compounds on the reference map, across all species:
Pyruvate; Acetyl-CoA; 2-Oxobutanoate; L-Leucine; 3-Methyl-2-oxobutanoic acid; L-Valine; L-Threonine; 4-Methyl-2-oxopentanoate; L-Isoleucine; (S)-3-Methyl-2-oxopentanoic acid; 2-Methylmaleate; alpha-Isopropylmalate; (R)-2-Methylmalate; 2-Isopropylmaleate; 3-Hydroxy-3-methyl-2-oxobutanoic acid; (2S)-2-Isopropyl-3-oxosuccinate; (R)-2,3-Dihydroxy-3-methylbutanoate; (2R,3S)-3-Isopropylmalate; (S)-2-Aceto-2-hydroxybutanoate; (R)-2,3-Dihydroxy-3-methylpentanoate; (S)-2-Acetolactate; D-erythro-3-Methylmalate; (R)-3-Hydroxy-3-methyl-2-oxopentanoate

This pathway is Valine, leucine and isoleucine biosynthesis - Alteromonas macleodii English Channel 673.
KEGG pathway amg00290
Class: Metabolism > Amino acid metabolism

Modules complete in this genome:
Valine/isoleucine biosynthesis, pyruvate => valine / 2-oxobutanoate => isoleucine (M00019)
Isoleucine biosynthesis, threonine => 2-oxobutanoate => isoleucine (M00570)
Leucine biosynthesis, 2-oxoisovalerate => 2-oxoisocaproate (M00432)

Related pathways:
Glycine, serine and threonine metabolism; Valine, leucine and isoleucine degradation; Pyruvate metabolism
